Organism: Streptomyces odorifer. Proteins placed by automatic annotation (unreviewed entries).

Member: enoyl-[acyl-carrier-protein] reductase (NADH) (EC 1.3.1.9). Genes: fabI (G6W59_27760, A0A7Y6F573)
  a 2,3-saturated acyl-[ACP] + NAD(+) = a (2E)-enoyl-[ACP] + NADH + H(+) [RHEA:10240]

Pathway: mycolic acid biosynthesis (lipid metabolism) in Streptomyces odorifer.
